S-adenosyl-L-methionine biosynthesis

Organism: Phaseolus vulgaris
Source: CommonbeanCyc enzyme list, placed on PMN pathways by enzyme name (computationally predicted pathway/genome database)

Reaction steps:
1. ATP + L-methionine + H2O => S-adenosyl-L-methionine + phosphate + diphosphate (EC 2.5.1.6; S-ADENMETSYN-RXN)
   enzyme: methionine adenosyltransferase, encoded by Phvul.003G120201, Phvul.003G120300, Phvul.007G148100, Phvul.007G210700, Phvul.001G216600, Phvul.001G222800, Phvul.001G179500, Phvul.001G216700, Phvul.003G120000, Phvul.007G148000

Genes (10): Phvul.003G120201, Phvul.003G120300, Phvul.007G148100, Phvul.007G210700, Phvul.001G216600, Phvul.001G222800, Phvul.001G179500, Phvul.001G216700, Phvul.003G120000, Phvul.007G148000

Identifier: SAM-PWY
Synonyms: S-adenosylmethionine biosynthesis
Pathway class: S-adenosyl-L-methionine Biosynthesis
Part of: L-methionine salvage cycle I (bacteria and plants); L-methionine salvage cycle II (plants)
Linked pathways: L-methionine -> L-methionine biosynthesis I
Evidence in the reference record: experimental

Summary (from the reference record of this pathway):
The biosynthesis of S-adenosylmethionine (SAM), an important methyl donor, is from methionine. The condensation of methionine and ATP results in a positively charged and thus active sulfonium ion in SAM, and consequently the bounded methyl group can be easily transferred to methyl acceptors.
